Porphyrin metabolism - Staphylococcus saprophyticus
KEGG pathway ssp00860
Organism: Staphylococcus saprophyticus (Prokaryotes > Bacteria > Bacilli > Staphylococcus)
Projected from a reference pathway through KEGG orthologs, so not all of it need apply to this organism.
Class: Metabolism > Metabolism of cofactors and vitamins

Porphyrins are a group of chemical compounds with the backbone ring structure consisting of four linked pyrrole units. Metal complexes of porphyrins, as well as those of corrinoids with the one-carbon shorter ring structure, play important biological roles. They include iron-containing heme, magnesium-containing chlorophyll, nickel-containing coenzyme F430 and cobalt-containing cobamide (such as vitamin B12 coenzyme) as shown in this map.

Heme biosynthesis, bacteria, glutamyl-tRNA => coproporphyrin III => heme (module M00926, complete in this genome):
(1) L-Glutamyl-tRNA(Glu) => (S)-4-Amino-5-oxopentanoate. L-Glutamyl-tRNA(Glu) + NADPH + H+ <=> (S)-4-Amino-5-oxopentanoate + tRNA(Glu) + NADP+ (R04109, EC 1.2.1.70). Catalysed by glutamyl-tRNA reductase: SSP1092.
(2) (S)-4-Amino-5-oxopentanoate => 5-Aminolevulinate. 5-Aminolevulinate <=> (S)-4-Amino-5-oxopentanoate (R02272, EC 5.4.3.8). Catalysed by glutamate-1-semialdehyde 2,1-aminomutase: SSP0929, SSP1097.
(3) 5-Aminolevulinate => Porphobilinogen. 2 5-Aminolevulinate <=> Porphobilinogen + 2 H2O (R00036, EC 4.2.1.24). Catalysed by porphobilinogen synthase: SSP1096.
(4) Porphobilinogen => Hydroxymethylbilane. 4 Porphobilinogen + H2O <=> Hydroxymethylbilane + 4 Ammonia (R00084, EC 2.5.1.61). Catalysed by hydroxymethylbilane synthase: SSP1094.
(5) Hydroxymethylbilane => Uroporphyrinogen III. Hydroxymethylbilane <=> Uroporphyrinogen III + H2O (R03165, EC 4.2.1.75). Catalysed by uroporphyrinogen-III synthase: SSP1095.
(6) Uroporphyrinogen III => Coproporphyrinogen III. Uroporphyrinogen III <=> Coproporphyrinogen III + 4 CO2 (R03197, EC 4.1.1.37). Catalysed by uroporphyrinogen decarboxylase: SSP0965.
(7) Coproporphyrinogen III => Coproporphyrin III. Coproporphyrinogen III + 3 Oxygen <=> Coproporphyrin III + 3 Hydrogen peroxide (R04178, EC 1.3.3.15). Catalysed by protoporphyrinogen/coproporphyrinogen III oxidase: SSP0967.
(8) Coproporphyrin III => Fe-coproporphyrin III. Fe-coproporphyrin III + 2 H+ <=> Coproporphyrin III + Fe2+ (R11329, EC 4.99.1.9). Catalysed by protoporphyrin/coproporphyrin ferrochelatase: SSP0966.
(9) Fe-coproporphyrin III => Heme. Fe-coproporphyrin III + 2 Hydrogen peroxide <=> Heme + 2 CO2 + 4 H2O (R11522, EC 1.3.98.5). Catalysed by hydrogen peroxide-dependent heme synthase: SSP2125.

Siroheme biosynthesis, glutamyl-tRNA => siroheme (module M00846, complete in this genome):
(1) L-Glutamyl-tRNA(Glu) => (S)-4-Amino-5-oxopentanoate. Reaction R04109 (SSP1092), as in step 1 of module M00926.
(2) (S)-4-Amino-5-oxopentanoate => 5-Aminolevulinate. Reaction R02272 (SSP0929, SSP1097), as in step 2 of module M00926.
(3) 5-Aminolevulinate => Porphobilinogen. Reaction R00036 (SSP1096), as in step 3 of module M00926.
(4) Porphobilinogen => Hydroxymethylbilane. Reaction R00084 (SSP1094), as in step 4 of module M00926.
(5) Hydroxymethylbilane => Uroporphyrinogen III. Reaction R03165 (SSP1095), as in step 5 of module M00926.
(6) Uroporphyrinogen III => Precorrin 2. 2 S-Adenosyl-L-methionine + Uroporphyrinogen III <=> 2 S-Adenosyl-L-homocysteine + Precorrin 2 (R03194, EC 2.1.1.107). Catalysed by uroporphyrin-III C-methyltransferase: SSP2406.
(7) Precorrin 2 => Sirohydrochlorin. Precorrin 2 + NAD+ <=> Sirohydrochlorin + NADH + H+ (R03947, EC 1.3.1.76). Catalysed by precorrin-2 dehydrogenase: SSP2404.
(8) Sirohydrochlorin => Siroheme. Siroheme + 2 H+ <=> Fe2+ + Sirohydrochlorin (R02864, EC 4.99.1.4). Catalysed by sirohydrochlorin ferrochelatase: SSP2405.

Heme biosynthesis, plants and bacteria, glutamate => heme (module M00121, partly present):
(1) L-Glutamate => L-Glutamyl-tRNA(Glu). Reaction R05578. No gene is listed for this step.
(2) L-Glutamyl-tRNA(Glu) => (S)-4-Amino-5-oxopentanoate. Reaction R04109 (SSP1092), as in step 1 of module M00926.
(3) (S)-4-Amino-5-oxopentanoate => 5-Aminolevulinate. Reaction R02272 (SSP0929, SSP1097), as in step 2 of module M00926.
(4) 5-Aminolevulinate => Porphobilinogen. Reaction R00036 (SSP1096), as in step 3 of module M00926.
(5) Porphobilinogen => Hydroxymethylbilane. Reaction R00084 (SSP1094), as in step 4 of module M00926.
(6) Hydroxymethylbilane => Uroporphyrinogen III. Reaction R03165 (SSP1095), as in step 5 of module M00926.
(7) Uroporphyrinogen III => Coproporphyrinogen III. Reaction R03197 (SSP0965), as in step 6 of module M00926.
(8) Coproporphyrinogen III => Protoporphyrinogen IX. Reaction R03220 or R06895. No gene is listed for this step.
(9) Protoporphyrinogen IX => Protoporphyrin. Protoporphyrinogen IX + 3 Oxygen <=> Protoporphyrin + 3 Hydrogen peroxide (R03222, EC 1.3.3.4). Catalysed by protoporphyrinogen/coproporphyrinogen III oxidase: SSP0967.
(10) Protoporphyrin => Heme. Protoporphyrin + Fe2+ <=> Heme + 2 H+ (R00310, EC 4.98.1.1). Catalysed by protoporphyrin/coproporphyrin ferrochelatase: SSP0966.

Further reactions:
* Uroporphyrinogen I => Coproporphyrinogen I. Uroporphyrinogen I <=> Coproporphyrinogen I + 4 CO2 (R04972, EC 4.1.1.37). Catalysed by uroporphyrinogen decarboxylase: SSP0965.
* Heme => Heme O. Heme + H2O + trans,trans-Farnesyl diphosphate <=> Heme O + Diphosphate (R07411, EC 2.5.1.141). Catalysed by heme o synthase: SSP1673.
* Heme O => Heme A. Heme O + H2O + 2 Acceptor <=> Heme A + 2 Reduced acceptor (R07412, EC 1.17.99.9). Catalysed by heme a synthase: SSP1674.
* Heme => 5-Oxo-delta-bilirubin + Fe2+. Heme + 5 Reduced acceptor + 4 Oxygen <=> 5-Oxo-delta-bilirubin + Fe2+ + Formaldehyde + 5 Acceptor + 4 H2O (R10468, EC 1.14.99.48). Catalysed by heme oxygenase (staphylobilin-producing): SSP0713.

Modules complete in this genome:
* Siroheme biosynthesis, glutamyl-tRNA => siroheme (M00846)
* Heme biosynthesis, bacteria, glutamyl-tRNA => coproporphyrin III => heme (M00926)
